AMP biosynthesis via salvage pathway in Alloprevotella rava F0323

Class: Purine metabolism. Proteins placed by automatic annotation (unreviewed entries).

Sub-pathway: AMP from ADP
Step 1 of 1: adenylate kinase (EC 2.7.4.3). Genes: adk (HMPREF9332_01765, G5GDW3)
  AMP + ATP = 2 ADP [RHEA:12973]

Sub-pathway: AMP from adenine
Step 1 of 1: adenine phosphoribosyltransferase (EC 2.4.2.7). Genes: apt (HMPREF9332_01124, G5GC23)
  AMP + diphosphate = 5-phospho-alpha-D-ribose 1-diphosphate + adenine [RHEA:16609]
